Organism: Homo sapiens
Evidence: text mining, prediction, high-throughput screens or automatic expansion of pathway diagrams; not curated as such by hand

Text-mined or predicted regulation:
- Transcription factors without a cited paper, each regulates transcription of [this gene product]: MAFF, MAFK [ENCODE-proximal]

Intercellular roles and location: cell surface, plasma membrane, receptor, transmembrane

Target: OR2L3
Identifier: Q8NG85
Protein name: Olfactory receptor 2L3